L-methionine biosynthesis via de novo pathway in Bartonella koehlerae C-29

Class: Amino-acid biosynthesis. Proteins placed by automatic annotation (unreviewed entries).

Sub-pathway: L-homoserine from L-aspartate
Step 1 of 3: aspartate kinase (EC 2.7.2.4). Genes: O9A_00609 (A0A067W6C7)
  L-aspartate + ATP = 4-phospho-L-aspartate + ADP [RHEA:23776]
Step 2 of 3: aspartate-semialdehyde dehydrogenase (EC 1.2.1.11). Genes: asd (O9A_01382, A0A067WD72)
  L-aspartate 4-semialdehyde + phosphate + NADP(+) = 4-phospho-L-aspartate + NADPH + H(+) [RHEA:24284]

Not placed at a step:
Other members. Genes: O9A_01112 (A0A067WCJ7)
